Organism: Kalanchoe laxiflora
Source: KlaxifloraCyc enzyme list, placed on PMN pathways by enzyme name (computationally predicted pathway/genome database)

Reaction steps:
1. pyruvate + hydrogen carbonate + ATP => H+ + oxaloacetate + ADP + phosphate (EC 6.4.1.1)
   enzyme: pyruvate carboxylase, encoded by Kalax.0441s0017, Kalax.1361s0007
2. (S)-malate + NAD+ <=> oxaloacetate + NADH + H+ (EC 1.1.1.37)
   enzyme: malate dehydrogenase, encoded by Kalax.0018s0053, Kalax.0036s0138, Kalax.0377s0059, Kalax.0180s0037, Kalax.0100s0048, Kalax.0520s0005, Kalax.0074s0014, Kalax.0326s0011, Kalax.0075s0049, Kalax.0430s0028, Kalax.0473s0004, Kalax.0104s0006, Kalax.0323s0033, Kalax.0610s0029, Kalax.0047s0017, Kalax.0035s0134, Kalax.0092s0056, Kalax.0131s0010, Kalax.0061s0014, Kalax.0121s0045, Kalax.0025s0012, Kalax.0367s0015, Kalax.0016s0165, Kalax.0085s0063, Kalax.0031s0137, Kalax.0787s0012, Kalax.1147s0008, Kalax.0348s0010, Kalax.1025s0012, Kalax.0078s0091, Kalax.0187s0021, Kalax.0017s0107, Kalax.0405s0018, Kalax.0021s0058, Kalax.0023s0164, Kalax.0094s0014
3. oxaloacetate + GTP <=> CO2 + phosphoenolpyruvate + GDP (EC 4.1.1.32)
   enzyme: phosphoenolpyruvate carboxykinase (GTP), encoded by Kalax.0731s0003, Kalax.0502s0021, Kalax.1461s0006, Kalax.0027s0161, Kalax.0233s0018, Kalax.0262s0047
4. phosphoenolpyruvate + H2O <=> 2-phospho-D-glycerate (EC 4.2.1.11)
   enzyme: enolase, encoded by Kalax.0134s0005, Kalax.0329s0047, Kalax.0286s0035, Kalax.0286s0034, Kalax.0928s0008, Kalax.0323s0006, Kalax.0323s0007, Kalax.0137s0032, Kalax.0063s0131, Kalax.0063s0132, Kalax.0091s0066, Kalax.0091s0067
5. 2-phospho-D-glycerate <=> 3-phospho-D-glycerate (EC 5.4.2.11)
   enzyme: phosphoglycerate mutase, encoded by Kalax.0321s0019, Kalax.0098s0044, Kalax.0239s0037, Kalax.1074s0012
6. 3-phospho-D-glycerate + ATP <=> 3-phospho-D-glyceroyl phosphate + ADP (EC 2.7.2.3)
   enzyme: phosphoglycerate kinase, encoded by Kalax.0150s0025, Kalax.0033s0032, Kalax.0117s0087, Kalax.0177s0008, Kalax.0034s0183, Kalax.0012s0006, Kalax.0019s0118, Kalax.0048s0056
7. H+ + 3-phospho-D-glyceroyl phosphate + NADH <=> D-glyceraldehyde 3-phosphate + phosphate + NAD+ (EC 1.2.1.12)
   enzyme: glyceraldehyde-3-phosphate dehydrogenase, encoded by Kalax.0045s0115, Kalax.0519s0014, Kalax.0075s0036, Kalax.0162s0054, Kalax.0714s0009, Kalax.0040s0114, Kalax.0003s0131, Kalax.0010s0011, Kalax.0593s0031, Kalax.0150s0011, Kalax.0206s0033, Kalax.0208s0021, Kalax.0008s0167, Kalax.0290s0042
8. D-glyceraldehyde 3-phosphate <=> glycerone phosphate (EC 5.3.1.1)
   enzyme: triose-phosphate isomerase, encoded by Kalax.0147s0034, Kalax.0497s0037, Kalax.0341s0048, Kalax.0231s0025, Kalax.0006s0134, Kalax.0335s0050, Kalax.0709s0011, Kalax.0762s0001
9. glycerone phosphate + D-glyceraldehyde 3-phosphate <=> β-D-fructofuranose 1,6-bisphosphate (EC 4.1.2.13)
   enzyme: fructose-bisphosphate aldolase, encoded by Kalax.0377s0015, Kalax.0286s0038, Kalax.0513s0013, Kalax.0385s0011, Kalax.0039s0092, Kalax.0053s0105, Kalax.0121s0058, Kalax.0675s0024, Kalax.0186s0043, Kalax.0091s0071, Kalax.0873s0002, Kalax.0723s0012, Kalax.0758s0015, Kalax.0562s0016, Kalax.0543s0011, Kalax.0200s0036, Kalax.0037s0048
   follows step 7
10. β-D-fructofuranose 1,6-bisphosphate + H2O => β-D-fructofuranose 6-phosphate + phosphate (EC 3.1.3.11; location: periplasm (sensu Gram-negative Bacteria), cytosol)
   enzyme: fructose-1,6-bisphosphatase, encoded by Kalax.0122s0008, Kalax.0023s0089, Kalax.0360s0005, Kalax.0451s0029, Kalax.0255s0020, Kalax.0319s0053, Kalax.0003s0303, Kalax.0897s0011, Kalax.0020s0165, Kalax.0139s0018, Kalax.0195s0077, Kalax.0199s0065
11. β-D-fructofuranose 6-phosphate <=> α-D-glucose 6-phosphate (EC 5.3.1.9)
   enzyme: glucose-6-phosphate isomerase, encoded by Kalax.0691s0010, Kalax.0103s0016, Kalax.0302s0035, Kalax.0133s0059, Kalax.0077s0084
12. D-glucopyranose 6-phosphate + H2O => D-glucopyranose + phosphate (EC 3.1.3.58, 3.1.3.9; location: periplasm (sensu Gram-negative Bacteria))
   enzyme: glucose-6-phosphate phosphatase, encoded by Kalax.0495s0015

Genes (125): Kalax.0441s0017, Kalax.1361s0007, Kalax.0018s0053, Kalax.0036s0138, Kalax.0377s0059, Kalax.0180s0037, Kalax.0100s0048, Kalax.0520s0005, Kalax.0074s0014, Kalax.0326s0011, Kalax.0075s0049, Kalax.0430s0028, Kalax.0473s0004, Kalax.0104s0006, Kalax.0323s0033, Kalax.0610s0029, Kalax.0047s0017, Kalax.0035s0134, Kalax.0092s0056, Kalax.0131s0010, Kalax.0061s0014, Kalax.0121s0045, Kalax.0025s0012, Kalax.0367s0015, Kalax.0016s0165, Kalax.0085s0063, Kalax.0031s0137, Kalax.0787s0012, Kalax.1147s0008, Kalax.0348s0010, Kalax.1025s0012, Kalax.0078s0091, Kalax.0187s0021, Kalax.0017s0107, Kalax.0405s0018, Kalax.0021s0058, Kalax.0023s0164, Kalax.0094s0014, Kalax.0731s0003, Kalax.0502s0021, Kalax.1461s0006, Kalax.0027s0161, Kalax.0233s0018, Kalax.0262s0047, Kalax.0134s0005, Kalax.0329s0047, Kalax.0286s0035, Kalax.0286s0034, Kalax.0928s0008, Kalax.0323s0006, Kalax.0323s0007, Kalax.0137s0032, Kalax.0063s0131, Kalax.0063s0132, Kalax.0091s0066, Kalax.0091s0067, Kalax.0321s0019, Kalax.0098s0044, Kalax.0239s0037, Kalax.1074s0012, Kalax.0150s0025, Kalax.0033s0032, Kalax.0117s0087, Kalax.0177s0008, Kalax.0034s0183, Kalax.0012s0006, Kalax.0019s0118, Kalax.0048s0056, Kalax.0045s0115, Kalax.0519s0014, Kalax.0075s0036, Kalax.0162s0054, Kalax.0714s0009, Kalax.0040s0114, Kalax.0003s0131, Kalax.0010s0011, Kalax.0593s0031, Kalax.0150s0011, Kalax.0206s0033, Kalax.0208s0021, Kalax.0008s0167, Kalax.0290s0042, Kalax.0147s0034, Kalax.0497s0037, Kalax.0341s0048, Kalax.0231s0025, Kalax.0006s0134, Kalax.0335s0050, Kalax.0709s0011, Kalax.0762s0001, Kalax.0377s0015, Kalax.0286s0038, Kalax.0513s0013, Kalax.0385s0011, Kalax.0039s0092, Kalax.0053s0105, Kalax.0121s0058, Kalax.0675s0024, Kalax.0186s0043, Kalax.0091s0071, Kalax.0873s0002, Kalax.0723s0012, Kalax.0758s0015, Kalax.0562s0016, Kalax.0543s0011, Kalax.0200s0036, Kalax.0037s0048, Kalax.0122s0008, Kalax.0023s0089, Kalax.0360s0005, Kalax.0451s0029, Kalax.0255s0020, Kalax.0319s0053, Kalax.0003s0303, Kalax.0897s0011, Kalax.0020s0165, Kalax.0139s0018, Kalax.0195s0077, Kalax.0199s0065, Kalax.0691s0010, Kalax.0103s0016, Kalax.0302s0035, Kalax.0133s0059, Kalax.0077s0084, Kalax.0495s0015

The pathway described above is: gluconeogenesis III

Identifier: PWY66-399
Pathway class: Gluconeogenesis
Linked pathways: pyruvate -> L-alanine + 2-oxoglutarate <=> pyruvate + L-glutamate -> (S)-lactate + NAD+ <=> pyruvate + NADH + H+; D-glucopyranose 6-phosphate -> glycogen biosynthesis
Expected taxonomic range: Metazoa
Evidence in the reference record: experimental
References: PMID 11544610, 10448530

Summary (from the reference record of this pathway):
General Background

Blood glucose levels in mammals are maintained during fasting by utilization of liver glycogen stores. When this reserve is depleted, glucose must be generated from non-sugar carbon substrates in the process known as gluconeogenesis. Most of the reactions in the process are the exact reversal of glycolysis reactions. However, the three reactions of glycolysis catalyzed by glucokinase/hexokinase, phosphofructokinase and pyruvate kinase that occur with a free energy change are circumvented during gluconeogenesis by using different enzymes.

Gluconeogenesis in mammals is perfomed primarily in the liver and to a lesser extent in the kidney cortex and intestine. The pathway is considered to start with pyruvate. The liver utilizes mainly lactate (EC 1.1.1.27) and alanine (EC 2.6.1.2) as the pyruvate source [PMID 458501]. Glycerol can also function as a gluconeogenic precursor, entering the pathway at the level of dihydroxyacetone phosphate (EC 2.7.1.30 and EC 1.1.1.8).

Lactate is formed in skeletal muscle cells during anaerobic glycolysis [PMID 14960150]. It is converted to pyruvate by lactate dehydrogenase. The conversion of glucose to lactate and back to glucose is referred to as the Cori cycle [PMID 5355347, 10484349].

In humans, gluconeogenesis occurs during periods of fasting or rigorous exercise. As carbohydrates are limited under these circumstances, it is often associated with ketosis. Hepatic gluconeogenesis is tightly regulated by the opposing actions of insulin and glucagon [PMID 19450513].

About this Pathway

In mammals gluconeogenesis is initiated in the mitochondria with the carboxylation of pyruvate to form oxaloacetate. This reaction is catalyzed by pyruvate carboxylase and requires 1 molecule of ATP [PMID 13840551]. The enzyme is stimulated by high levels of acetyl coA produced by β oxidation of fatty acids and inhibited by high levels of ADP [PMID 9597748].

Most of the remaining steps of gluconeogenesis occur in the cytosol. Since oxaloacetate cannot leave the mitochondria, two enzymes, mitochondrial malate dehydrogenase and cytosolic malate dehydrogenase, form part of a shuttle to transport oxaloacetate from the mitochondria to the cytosol. Oxaloacetate is first reduced to malate in an NADH-dependent reaction catalyzed by mitochondrial malate dehydrogenase. Malate is transported into the cytosol and oxidized back to oxaloacetate by cytosolic malate dehydrogenase [PMID 6849808].

The cytosolic phosphoenolpyruvate decarboxylase decarboxylates and phosphorylates oxaloacetate to form phosphoenolpyruvate at the expense of 1 mole of GTP [PMID 6304730]. The next steps are akin to reverse glycolysis, with the exception of the rate limiting step of gluconeogenesis, the conversion of fructose-1,6-bisphosphate to fructose-6-phosphate, which is catalyzed by the gluconeogenic enzyme fructose-1,6-bisphosphatase [PMID 8387495].

The final step of gluconeogenesis occurs in the lumen of the endoplasmic reticulum, where glucose-6-phosphate is hydrolyzed to glucose by glucose-6-phosphatase [PMID 12093795]. Glucose transporters in the endoplasmic reticulum membrane then shuttle glucose into the cytoplasm [PMID 8211187]. Since many tissues (for example, skeletal muscle) lack glucose-6-phosphatase, in these tissues gluconeogenesis is utilized for the synthesis of glycogen rather than free glucose.
